Amino sugar and nucleotide sugar metabolism - Pseudoalteromonas lipolytica
KEGG pathway pdj00520
Organism: Pseudoalteromonas lipolytica (Prokaryotes > Bacteria > other Gammaproteobacteria > Pseudoalteromonas)
Genes are placed on KEGG's reference pathway by orthology. The organism may not use every step.
Class: Metabolism > Glycan biosynthesis and metabolism

UDP-MurNAc biosynthesis, Fru-6P => UDP-MurNAc (module M00995, complete in this genome):
1. D-Fructose 6-phosphate => D-Glucosamine 6-phosphate. L-Glutamine + D-Fructose 6-phosphate <=> L-Glutamate + D-Glucosamine 6-phosphate (R00768, EC 2.6.1.16). Catalysed by glutamine---fructose-6-phosphate transaminase (isomerizing): glmS (D0907_00050).
2. D-Glucosamine 6-phosphate <=> alpha-D-Glucosamine 1-phosphate. alpha-D-Glucosamine 1-phosphate <=> D-Glucosamine 6-phosphate (R02060, EC 5.4.2.10). Catalysed by phosphoglucosamine mutase: D0907_10750.
3. alpha-D-Glucosamine 1-phosphate => N-Acetyl-alpha-D-glucosamine 1-phosphate. Acetyl-CoA + alpha-D-Glucosamine 1-phosphate <=> CoA + N-Acetyl-alpha-D-glucosamine 1-phosphate (R05332, EC 2.3.1.157). Catalysed by bifunctional UDP-N-acetylglucosamine pyrophosphorylase / glucosamine-1-phosphate N-acetyltransferase: glmU (D0907_00105).
4. N-Acetyl-alpha-D-glucosamine 1-phosphate => UDP-N-acetyl-alpha-D-glucosamine. UTP + N-Acetyl-alpha-D-glucosamine 1-phosphate <=> Diphosphate + UDP-N-acetyl-alpha-D-glucosamine (R00416, EC 2.7.7.23). Catalysed by bifunctional UDP-N-acetylglucosamine pyrophosphorylase / glucosamine-1-phosphate N-acetyltransferase: glmU.
5. UDP-N-acetyl-alpha-D-glucosamine => UDP-N-acetyl-3-(1-carboxyvinyl)-D-glucosamine. Phosphoenolpyruvate + UDP-N-acetyl-alpha-D-glucosamine <=> UDP-N-acetyl-3-(1-carboxyvinyl)-D-glucosamine + Orthophosphate (R00660, EC 2.5.1.7). Catalysed by UDP-N-acetylglucosamine 1-carboxyvinyltransferase: murA (D0907_02500).
6. UDP-N-acetyl-3-(1-carboxyvinyl)-D-glucosamine => UDP-N-acetylmuramate. UDP-N-acetylmuramate + NAD+ <=> UDP-N-acetyl-3-(1-carboxyvinyl)-D-glucosamine + NADH + H+ (R03191, EC 1.3.1.98). Catalysed by UDP-N-acetylmuramate dehydrogenase: D0907_15805. Alternatively: UDP-N-acetylmuramate + NADP+ <=> UDP-N-acetyl-3-(1-carboxyvinyl)-D-glucosamine + NADPH + H+ (R03192, EC 1.3.1.98). Catalysed by UDP-N-acetylmuramate dehydrogenase: D0907_15805.

UDP-MurNAc biosynthesis, anhMurNAc => UDP-MurNAc (module M00996, complete in this genome):
1. 1,6-Anhydro-N-acetyl-beta-muramate => N-Acetylmuramic acid 6-phosphate. ATP + 1,6-Anhydro-N-acetyl-beta-muramate + H2O <=> ADP + N-Acetylmuramic acid 6-phosphate (R12755, EC 2.7.1.170). Catalysed by anhydro-N-acetylmuramic acid kinase: D0907_18945.
2. N-Acetylmuramic acid 6-phosphate => N-Acetylmuramate. N-Acetylmuramic acid 6-phosphate + H2O <=> N-Acetylmuramate + Orthophosphate (R11785, EC 3.1.3.105). Catalysed by N-acetyl-D-muramate 6-phosphate phosphatase: D0907_07745.
3. N-Acetylmuramate => N-Acetylmuramic acid alpha-1-phosphate. N-Acetylmuramate + ATP <=> N-Acetylmuramic acid alpha-1-phosphate + ADP (R11024, EC 2.7.1.221). Catalysed by N-acetylmuramate 1-kinase: D0907_13585.
4. N-Acetylmuramic acid alpha-1-phosphate => UDP-N-acetylmuramate. N-Acetylmuramic acid alpha-1-phosphate + UTP <=> UDP-N-acetylmuramate + Diphosphate (R11025, EC 2.7.7.99). Catalysed by N-acetyl-alpha-D-muramate 1-phosphate uridylyltransferase: D0907_13580.

UDP-Glc biosynthesis, Glc => UDP-Glc (module M00549, complete in this genome):
1. alpha-D-Glucose => alpha-D-Glucose 6-phosphate. ATP + alpha-D-Glucose <=> ADP + alpha-D-Glucose 6-phosphate (R01786, EC 2.7.1.2). Catalysed by glucokinase: glk (D0907_07280).
2. alpha-D-Glucose 6-phosphate <=> D-Glucose 1-phosphate. D-Glucose 1-phosphate <=> alpha-D-Glucose 6-phosphate (R00959, EC 5.4.2.2). Catalysed by phosphoglucomutase: D0907_08685.
3. D-Glucose 1-phosphate <=> UDP-glucose. UTP + D-Glucose 1-phosphate <=> Diphosphate + UDP-glucose (R00289, EC 2.7.7.9). Catalysed by UTP--glucose-1-phosphate uridylyltransferase: galU (D0907_04485), galU (D0907_14720).

GDP-Man biosynthesis, Fru-6P => GDP-Man (module M01000, partly present):
1. D-Fructose 6-phosphate <=> D-Mannose 6-phosphate. D-Mannose 6-phosphate <=> D-Fructose 6-phosphate (R00772, EC 5.3.1.8). Catalysed by mannose-1-phosphate guanylyltransferase / mannose-6-phosphate isomerase: D0907_15835.
2. D-Mannose 6-phosphate <=> D-Mannose 1-phosphate. Reaction R01818. No gene is listed for this step.
3. D-Mannose 1-phosphate <=> GDP-mannose. GTP + D-Mannose 1-phosphate <=> Diphosphate + GDP-mannose (R00885, EC 2.7.7.13). Catalysed by mannose-1-phosphate guanylyltransferase / mannose-6-phosphate isomerase: D0907_15835.

Further reactions:
* UDP-glucose => UDP-glucuronate. UDP-glucose + H2O + 2 NAD+ <=> UDP-glucuronate + 2 NADH + 2 H+ (R00286, EC 1.1.1.22). Catalysed by UDPglucose 6-dehydrogenase: D0907_14840.
* UDP-glucose <=> UDP-alpha-D-galactose (R00291, EC 5.1.3.2). Catalysed by UDP-glucose 4-epimerase: galE (D0907_02140).
* D-Glucosamine 6-phosphate => D-Fructose 6-phosphate. D-Glucosamine 6-phosphate + H2O <=> D-Fructose 6-phosphate + Ammonia (R00765, EC 3.5.99.6). Catalysed by glucosamine-6-phosphate deaminase: nagB (D0907_06620).
* UDP-N-acetyl-alpha-D-glucosamine <=> UDP-N-acetyl-D-mannosamine (R00420, EC 5.1.3.14). Catalysed by UDP-N-acetylglucosamine 2-epimerase (non-hydrolysing): D0907_14815.
* Chitin => N-Acetyl-D-glucosamine. Chitin + H2O <=> N-Acetyl-D-glucosamine + Chitin (R01206, EC 3.2.1.14). Catalysed by chitinase: D0907_18860.
* N-Acetyl-D-glucosamine 6-phosphate => D-Glucosamine 6-phosphate. N-Acetyl-D-glucosamine 6-phosphate + H2O <=> D-Glucosamine 6-phosphate + Acetate (R02059, EC 3.5.1.25). Catalysed by N-acetylglucosamine-6-phosphate deacetylase: nagA (D0907_06610).
* N-Acetyl-D-glucosamine => N-Acetyl-D-glucosamine 6-phosphate. Protein N(pi)-phospho-L-histidine + N-Acetyl-D-glucosamine <=> Protein histidine + N-Acetyl-D-glucosamine 6-phosphate (R05199, EC 2.7.1.193). Catalysed by sugar PTS system EIIA component: D0907_07135.
* N-Acetyl-D-glucosamine => N-Acetyl-alpha-D-glucosamine 1-phosphate. N-Acetyl-D-glucosamine + ATP <=> N-Acetyl-alpha-D-glucosamine 1-phosphate + ADP (R08968, EC 2.7.1.162, 2.7.1.-). Catalysed by N-acetylmuramate 1-kinase: D0907_13585.
* D-Glucosamine => D-Glucosamine 6-phosphate. ATP + D-Glucosamine <=> ADP + D-Glucosamine 6-phosphate (R01961, EC 2.7.1.8). Catalysed by glucosamine kinase: D0907_04165, D0907_06605, D0907_17135.
* Chitin => Chitobiose. Chitin + H2O <=> Chitobiose + Chitin (R02334, EC 3.2.1.14). Catalysed by chitinase: D0907_18860.
* Chitobiose => N-Acetyl-D-glucosamine. Chitobiose + H2O <=> 2 N-Acetyl-D-glucosamine (R00022, EC 3.2.1.52). Catalysed by beta-N-acetylhexosaminidase: D0907_11655, D0907_18495; hexosaminidase: D0907_14930.
* N-Acetylmuramic acid 6-phosphate <=> N-Acetyl-D-glucosamine 6-phosphate. (R)-Lactate + N-Acetyl-D-glucosamine 6-phosphate <=> N-Acetylmuramic acid 6-phosphate + H2O (R08555, EC 4.2.1.126). Catalysed by N-acetylmuramic acid 6-phosphate etherase: murQ (D0907_04170).
* N-Acetylmuramate => N-Acetylmuramic acid 6-phosphate. N-Acetylmuramate + Protein N(pi)-phospho-L-histidine <=> N-Acetylmuramic acid 6-phosphate + Protein histidine (R08559, EC 2.7.1.192). Catalysed by sugar PTS system EIIA component: D0907_07135.
* alpha-D-Glucose 6-phosphate <=> beta-D-Fructose 6-phosphate (R02740, EC 5.3.1.9). Catalysed by glucose-6-phosphate isomerase: D0907_05940.
* alpha-D-Glucose 6-phosphate <=> D-Fructose 6-phosphate (R13199, EC 5.3.1.9). Catalysed by glucose-6-phosphate isomerase: D0907_05940.
* D-Glucose 1-phosphate <=> ADP-glucose. ATP + D-Glucose 1-phosphate <=> Diphosphate + ADP-glucose (R00948, EC 2.7.7.27). Catalysed by glucose-1-phosphate adenylyltransferase: glgC (D0907_16735).
* D-Glucose 1-phosphate => dTDP-glucose. dTTP + D-Glucose 1-phosphate <=> Diphosphate + dTDP-glucose (R02328, EC 2.7.7.24). Catalysed by glucose-1-phosphate thymidylyltransferase: rfbA (D0907_14800).
* D-Fructose => D-Fructose 6-phosphate. ATP + D-Fructose <=> ADP + D-Fructose 6-phosphate (R00760, EC 2.7.1.4). Catalysed by fructokinase: D0907_17225.
* D-Glucose => alpha-D-Glucose 6-phosphate. Protein N(pi)-phospho-L-histidine + D-Glucose <=> Protein histidine + alpha-D-Glucose 6-phosphate (R02738, EC 2.7.1.199). Catalysed by sugar PTS system EIIA component: D0907_07135.

Modules complete in this genome:
* UDP-Glc biosynthesis, Glc => UDP-Glc (M00549)
* UDP-GlcNAc biosynthesis, prokaryotes, Fru-6P => UDP-GlcNAc (M00909)
* UDP-MurNAc biosynthesis, Fru-6P => UDP-MurNAc (M00995)
* UDP-MurNAc biosynthesis, anhMurNAc => UDP-MurNAc (M00996)
